One subsystem of Aeromonas_bestiarum_S24_bc24_testmultiplegenomes (TheMEMOLab/SalmonMicrobialGenomeAtlas_SMGA), a genome-scale metabolic model of Aeromonas bestiarum: 14 reactions and 12 genes.

- N6-(1,2-Dicarboxyethyl)-AMP <-> AMP + Fumarate in the cytosol. adenylsuccinate lyase (EC 4.3.2.2), encoded by Aeromonas_bestiarum_S24_bc24__testmultiplegenomes.RAST.CDS.3693 or Aeromonas_bestiarum_S24_bc24__testmultiplegenomes.RAST.CDS.3693.
- (S)-2-[5-Amino-1-(5-phospho-D-ribosyl)imidazole-4-carboxamido]succinate <-> 5-Amino-1-(5-Phospho-D-ribosyl)imidazole-4-carboxamide + Fumarate in the cytosol. adenylosuccinate lyase (EC 4.3.2.2), encoded by Aeromonas_bestiarum_S24_bc24__testmultiplegenomes.RAST.CDS.3693.
- 10-Formyltetrahydrofolate + 5-Amino-1-(5-Phospho-D-ribosyl)imidazole-4-carboxamide <-> 5-Formamido-1-(5-phospho-D-ribosyl)imidazole-4-carboxamide + 5,6,7,8-Tetrahydrofolate in the cytosol. Phosphoribosylaminoimidazolecarboxamide Formyltransferase (EC 2.1.2.3), encoded by Aeromonas_bestiarum_S24_bc24__testmultiplegenomes.RAST.CDS.4346.
- H2O + IMP <-> 5-Formamido-1-(5-phospho-D-ribosyl)imidazole-4-carboxamide in the cytosol. IMP Cyclohydrolase (EC 2.1.2.3, 3.5.4.10), encoded by Aeromonas_bestiarum_S24_bc24__testmultiplegenomes.RAST.CDS.4346.
- 5-Amino-4-imidazolecarboxyamide + 5-Phospho-alpha-D-ribose 1-diphosphate -> 5-Amino-1-(5-Phospho-D-ribosyl)imidazole-4-carboxamide + H+ + Diphosphate in the cytosol. 1-(5-Phosphoribosyl)-5-amino-4-imidazolecarboxamide:pyrophosphate phosphoribosyltransferase, encoded by Aeromonas_bestiarum_S24_bc24__testmultiplegenomes.RAST.CDS.2924.
- 5-amino-1-(5-phospho-D-ribosyl)imidazole-4-carboxylate <-> 5-phosphoribosyl-5-carboxyaminoimidazole in the cytosol. phosphoribosylaminoimidazole carboxylase (mutase rxn) (EC 5.4.99.18), encoded by Aeromonas_bestiarum_S24_bc24__testmultiplegenomes.RAST.CDS.441.
- L-glutamine + H2O + 5-Phospho-alpha-D-ribose 1-diphosphate -> L-glutamate + Diphosphate + 5-Phospho-beta-D-ribosylamine in the cytosol. Glutamine Phosphoribosyldiphosphate Amidotransferase (EC 2.4.2.14), encoded by Aeromonas_bestiarum_S24_bc24__testmultiplegenomes.RAST.CDS.2566.
- ATP + Glycine + 5-Phospho-beta-D-ribosylamine -> ADP + N1-(5-Phospho-D-ribosyl)glycinamide + H+ + phosphate in the cytosol. phosphoribosylglycinamide synthetase, encoded by Aeromonas_bestiarum_S24_bc24__testmultiplegenomes.RAST.CDS.4347.
- 10-Formyltetrahydrofolate + N1-(5-Phospho-D-ribosyl)glycinamide -> N2-Formyl-N1-(5-phospho-D-ribosyl)glycinamide + H+ + 5,6,7,8-Tetrahydrofolate in the cytosol. phosphoribosylglycinamide formyltransferase, irreversible, encoded by Aeromonas_bestiarum_S24_bc24__testmultiplegenomes.RAST.CDS.2172.
- ATP + N2-Formyl-N1-(5-phospho-D-ribosyl)glycinamide + L-glutamine + H2O -> ADP + 2-(Formamido)-N1-(5-phospho-D-ribosyl)acetamidine + L-glutamate + H+ + phosphate in the cytosol. Phosphoribosylformylglycinamidine Synthase (EC 6.3.5.3), encoded by Aeromonas_bestiarum_S24_bc24__testmultiplegenomes.RAST.CDS.3272 and Aeromonas_bestiarum_S24_bc24__testmultiplegenomes.RAST.CDS.3272.
- ATP + 2-(Formamido)-N1-(5-phospho-D-ribosyl)acetamidine -> ADP + 5-amino-1-(5-phospho-D-ribosyl)imidazole + 2 H+ + phosphate in the cytosol. phosphoribosylaminoimidazole synthase (EC 6.3.3.1), encoded by Aeromonas_bestiarum_S24_bc24__testmultiplegenomes.RAST.CDS.2173.
- ATP + Formate + N1-(5-Phospho-D-ribosyl)glycinamide -> ADP + N2-Formyl-N1-(5-phospho-D-ribosyl)glycinamide + H+ + phosphate in the cytosol. GAR transformylase-T (EC 2.1.2, 2.1.2.-), encoded by Aeromonas_bestiarum_S24_bc24__testmultiplegenomes.RAST.CDS.3020.
- ATP + Inosine -> ADP + H+ + IMP in the cytosol. Insosine Kinase (EC 2.7.1.73), encoded by Aeromonas_bestiarum_S24_bc24__testmultiplegenomes.RAST.CDS.3151.
- 5-amino-1-(5-phospho-D-ribosyl)imidazole-4-carboxylate + L-aspartate + ATP -> (S)-2-[5-Amino-1-(5-phospho-D-ribosyl)imidazole-4-carboxamido]succinate + ADP + H+ + phosphate in the cytosol. phosphoribosylaminoimidazolesuccinocarboxamide synthase (EC 6.3.2.6), encoded by Aeromonas_bestiarum_S24_bc24__testmultiplegenomes.RAST.CDS.4288.

Subsystem: Purine synthesis